Carbohydrate-active enzymes of one genome, by CAZy family (locus or protein name [GenBank protein]).
Glycoside Hydrolases (GH) in 79 proteins; GlycosylTransferases (GT) in 49 proteins; Polysaccharide Lyases (PL) in 1 proteins; Carbohydrate Esterases (CE) in 3 proteins; Carbohydrate-Binding Modules (CBM) in 16 proteins

GH2 (4): K8O61_03295 [UKE70104.1]; K8O61_05870 [UKE70560.1]; K8O61_13635 [UKE68523.1]; K8O61_05880 [UKE70562.1]
GH3 (6): K8O61_05875 [UKE70561.1]; K8O61_08280 (fragment) [UKE71316.1]; K8O61_13790 (NagZ) [UKE68551.1]; K8O61_10870 [UKE71348.1]; K8O61_19185 [UKE69507.1]; K8O61_02145 [UKE69892.1]
GH5 (4): K8O61_00690 [UKE69652.1]; K8O61_17860 (fragment) [UKE69272.1]; K8O61_00700 [UKE69654.1]; K8O61_00695 [UKE69653.1]
GH5+CBM2 (1): K8O61_17300 [UKE69174.1]
GH9 (1): K8O61_12505 [UKE68319.1]
GH10 (1): K8O61_19145 [UKE69501.1]
GH12 (1): K8O61_03470 [UKE70135.1]
GH13 (3): K8O61_03545 [UKE70147.1]; K8O61_02585 (TreS) [UKE69977.1]; K8O61_02890 (TreY) [UKE70030.1]
GH15 (2): K8O61_18615 [UKE69410.1]; K8O61_04750 [UKE70361.1]
GH18 (1): K8O61_05890 [UKE70564.1]
GH19 (1): K8O61_11690 [UKE68174.1]
GH20 (1): K8O61_05885 [UKE70563.1]
GH23 (3): K8O61_17315 [UKE69177.1]; K8O61_03350 [UKE70113.1]; K8O61_07760 [UKE70898.1]
GH23+CBM50 (2): K8O61_12960 [UKE68402.1]; K8O61_14735 [UKE68722.1]
GH28 (2): K8O61_12395 [UKE68299.1]; K8O61_03130 [UKE70075.1]
GH29 (4): K8O61_05785 (fragment) [UKE70545.1]; K8O61_13885 [UKE71386.1]; K8O61_05895 [UKE70565.1]; K8O61_05790 (fragment) [UKE70546.1]
GH30 (2): K8O61_13640 [UKE68524.1]; K8O61_17385 [UKE71413.1]
GH31 (1): K8O61_09635 [UKE71234.1]
GH33 (1): K8O61_05775 [UKE70543.1]
GH35 (1): K8O61_05850 [UKE70556.1]
GH37 (1): K8O61_17310 (TreA) [UKE69176.1]
GH42 (1): K8O61_17375 [UKE69188.1]
GH43 (2): K8O61_12580 [UKE68333.1]; K8O61_19130 [UKE69499.1]
GH43+CBM91 (1): K8O61_19190 (fragment) [UKE71430.1]
GH51 (1): K8O61_05550 [UKE70501.1]
GH73 (1): K8O61_10205 (FlgJ) [UKE67915.1]
GH77 (1): K8O61_02895 (MalQ) [UKE70031.1]
GH89 (1): K8O61_03300 [UKE70105.1]
GH92 (1): K8O61_05855 [UKE70557.1]
GH94 (1): K8O61_18990 [UKE69479.1]
GH97 (1): K8O61_05515 [UKE70494.1]
GH98+CBM35 (1): K8O61_15830 [UKE68907.1]
GH103 (3): K8O61_00620 [UKE69647.1]; K8O61_08380 [UKE71006.1]; K8O61_03135 (MltB) [UKE70076.1]
GH108 (1): K8O61_09105 [UKE71139.1]
GH113 (1): K8O61_16235 [UKE71402.1]
GH121 (1): K8O61_12585 [UKE68334.1]
GH125 (1): K8O61_05860 [UKE70558.1]
GH127 (1): K8O61_06785 (fragment) [UKE71444.1]
GH144 (1): K8O61_12125 [UKE68251.1]
GH146 (2): K8O61_12555 [UKE71370.1]; K8O61_05510 [UKE70493.1]
GH186 (1): K8O61_19300 [UKE69527.1]
GHnc (3): K8O61_05460 [UKE70484.1]; K8O61_14345 (MltG) [UKE68652.1]; K8O61_03140 [UKE70077.1]
GHnc+GH13 (1): K8O61_02580 [UKE69976.1]
GT1 (1): K8O61_01860 [UKE71255.1]
GT2 (14): K8O61_04615 [UKE70338.1]; K8O61_17130 [UKE71410.1]; K8O61_16245 [UKE71403.1]; K8O61_13980 [UKE68586.1]; K8O61_16255 [UKE68982.1]; K8O61_18680 [UKE69423.1]; K8O61_02930 (MdoH) [UKE70037.1]; K8O61_18895 [UKE69460.1]; K8O61_17205 [UKE69157.1]; K8O61_16595 (fragment) [UKE69044.1]; K8O61_02510 [UKE69963.1]; K8O61_06100 [UKE70605.1]; K8O61_09915 [UKE67863.1]; K8O61_16615 [UKE69048.1]
GT2+GT2 (1): K8O61_16610 [UKE69047.1]
GT2+GT2+GT4 (1): K8O61_10320 [UKE71341.1]
GT2+GTnc (1): K8O61_05670 [UKE70524.1]
GT4 (7): K8O61_04600 [UKE70335.1]; K8O61_09880 [UKE67856.1]; K8O61_04610 [UKE70337.1]; K8O61_11115 [UKE68077.1]; K8O61_03650 [UKE70165.1]; K8O61_09885 [UKE67857.1]; K8O61_14855 [UKE68736.1]
GT5 (1): K8O61_02910 (GlgA) [UKE70033.1]
GT9 (1): K8O61_14695 [UKE68715.1]
GT19 (1): K8O61_07185 (LpxB) [UKE70792.1]
GT20 (2): K8O61_04745 (OtsA) [UKE70360.1]; K8O61_19010 (fragment) [UKE69482.1]
GT26 (1): K8O61_11090 [UKE68072.1]
GT28 (1): K8O61_15990 (MurG) [UKE68937.1]
GT30 (1): K8O61_03665 (WaaA) [UKE70168.1]
GT41 (1): K8O61_15375 [UKE68827.1]
GT51 (4): K8O61_05675 (MrcB) [UKE70525.1]; K8O61_06095 (MtgA) [UKE71298.1]; K8O61_04030 [UKE70238.1]; K8O61_14180 (PbpC) [UKE68621.1]
GT70 (1): K8O61_11100 (fragment) [UKE68074.1]
GT84+GH189+GH94 (1): K8O61_14010 [UKE68592.1]
GT94 (1): K8O61_11110 [UKE68076.1]
GT119 (2): K8O61_15995 (FtsW) [UKE68938.1]; K8O61_03120 (RodA) [UKE70073.1]
GT121 (2): K8O61_02505 [UKE69962.1]; K8O61_03655 [UKE70166.1]
GTnc (2): K8O61_02500 [UKE69961.1]; K8O61_16280 [UKE68987.1]
PL4 (1): K8O61_03475 [UKE70136.1]
CE8 (1): K8O61_12390 [UKE68298.1]
CE9 (1): K8O61_03330 (NagA) [UKE70109.1]
CE11 (1): K8O61_15960 (LpxC) [UKE68931.1]
CBM13+CBM13 (1): K8O61_04940 [UKE70394.1]
CBM48+GH13 (5): K8O61_02905 [UKE70032.1]; K8O61_02900 (TreZ) [UKE71265.1]; K8O61_02880 (GlgX) [UKE70028.1]; K8O61_02590 (GlgB) [UKE69978.1]; K8O61_08000 (GlgX) [UKE70941.1]
CBM50 (4): K8O61_11675 [UKE68171.1]; K8O61_02475 [UKE69956.1]; K8O61_02280 [UKE69917.1]; K8O61_11290 [UKE68103.1]
CBM63 (1): K8O61_03280 [UKE71267.1]

The entry described above is Xanthomonas translucens pv. pistacia ICMP 16317.